Organism: Gemmobacter megaterium. Proteins placed by automatic annotation (unreviewed entries).

Sub-pathway: dinitrogen from nitrate
Step 4 of 4: nitrous-oxide reductase (EC 1.7.2.4). Genes: nosZ (SAMN05421774_1247, A0A1N7QRT2)
  N2 + 2 Fe(III)-[cytochrome c] + H2O = nitrous oxide + 2 Fe(II)-[cytochrome c] + 2 H(+) [RHEA:43108]

Pathway: nitrate reduction (denitrification) (nitrogen metabolism) in Gemmobacter megaterium.
